# Try10
Organism: Rattus norvegicus (translated from human by orthology)
Modification: cleavage

Substrates and sites (the sources may list a subunit or partner of the modifying enzyme):
1. F2rl1: Lys34 [SIGNOR; PMID 10978167]; Arg36 [SIGNOR; PMID 10978167]